RNA polymerase - Pandoraea commovens
KEGG pathway pcom03020
Organism: Pandoraea commovens (Prokaryotes > Bacteria > Betaproteobacteria > Pandoraea)
The steps and any description are KEGG's general ones. This genome's genes are matched to them by orthology.
Class: Genetic Information Processing > Transcription

Genes
- rpoA (NTU39_24980): DNA-directed RNA polymerase subunit alpha [K03040; EC 2.7.7.6]
- rpoB (NTU39_25260): DNA-directed RNA polymerase subunit beta [K03043; EC 2.7.7.6]
- rpoC (NTU39_25255): DNA-directed RNA polymerase subunit beta' [K03046; EC 2.7.7.6]
- rpoZ (NTU39_16750): DNA-directed RNA polymerase subunit omega [K03060; EC 2.7.7.6]
